Vang04g00490 targets
Vigna angularis, PlantRegMap

Method: promoter motif matches that lie in conserved elements or pass the FunTFBS conservation filter

Targets with a functional binding site (FunTFBS) (273):
Vang0002ss00110, Vang0002ss00510, Vang0002ss01100, Vang0002ss01470, Vang0002ss01960, Vang0004ss00020, Vang0004ss00990, Vang0005s00620, Vang0010ss00290, Vang0010ss00490, Vang0010ss00700, Vang0010ss01040, Vang0010ss01790, Vang0010ss02020, Vang0010ss02660, Vang0013ss00820, Vang0017s00100, Vang0021ss00120, Vang0021ss02180, Vang0021ss02790, Vang0022ss00790, Vang0022ss01780, Vang0022ss02010, Vang0022ss02910, Vang0022ss03030,
Vang0022ss03280, Vang0022ss03680, Vang0026ss00610, Vang0027ss00080, Vang0032ss00820, Vang0033ss00080, Vang0039ss00100, Vang0039ss00190, Vang0041s00340, Vang0041s00450, Vang0045ss00700, Vang0045ss00800, Vang0057s00570, Vang0057s00600, Vang0057ss00230, Vang0057ss00750, Vang0057ss01060, Vang0065ss00260, Vang0066ss00040, Vang0066ss00180, Vang0069ss00840, Vang0069ss01420, Vang0069ss01690, Vang0071ss00730, Vang0071ss00950,
Vang0076s00320, Vang0084s00070, Vang0084s00360, Vang0090s00280, Vang0109s00080, Vang0109s00590, Vang0112s00090, Vang0112s00300, Vang0143s00190, Vang0159s00420, Vang0164s00290, Vang0172s00080, Vang0173s00270, Vang0189s00240, Vang0190s00200, Vang0196s00200, Vang0198s00220, Vang01g00510, Vang01g03200, Vang01g04340, Vang01g05270, Vang01g06070, Vang01g07670, Vang01g08660, Vang01g08730,
Vang01g10480, Vang01g10920, Vang01g11810, Vang01g14370, Vang01g15770, Vang01g15840, Vang01g16370, Vang01g16440, Vang01g17000, Vang01g19200, Vang0203s00300, Vang0216s00180, Vang0216s00200, Vang0228s00300, Vang0229s00360, Vang0250s00080, Vang0256s00130, Vang0256s00240, Vang0273s00200, Vang0276s00230, Vang02g00590, Vang02g00670, Vang02g02280, Vang02g03050, Vang02g04240,
Vang02g05490, Vang02g08510, Vang02g10260, Vang02g10950, Vang02g13580, Vang02g14330, Vang0300s00020, Vang0333s00170, Vang0346s00100, Vang0346s00130, Vang0364s00180, Vang03g00330, Vang03g01320, Vang03g02090, Vang03g02970, Vang03g04790, Vang03g05300, Vang03g07410, Vang03g07570, Vang03g08380, Vang03g08660, Vang03g08790, Vang03g09690, Vang03g12610, Vang03g12890,
Vang03g14430, Vang03g14520, Vang03g15540, Vang03g18090, Vang03g18100, Vang0439s00070, Vang0450s00030, Vang0454s00040, Vang0454s00070, Vang0463s00040, Vang04g01060, Vang04g01350, Vang04g01840, Vang04g02920, Vang04g04120, Vang04g05180, Vang04g06300, Vang04g08500, Vang04g08690, Vang04g09270, Vang04g09330, Vang04g11550, Vang04g11830, Vang04g12380, Vang04g12600,
Vang04g14060, Vang04g15170, Vang04g15270, Vang04g15290, Vang04g15320, Vang04g16970, Vang04g17810, Vang0537s00070, Vang0538s00050, Vang0576s00090, Vang0577s00030, Vang05g03360, Vang05g03630, Vang05g06980, Vang05g07550, Vang05g07610, Vang05g08720, Vang05g09300, Vang05g10750, Vang05g10770, Vang0605s00020, Vang0620s00010, Vang0658s00060, Vang06g01350, Vang06g01500,
Vang06g02020, Vang06g03180, Vang06g03220, Vang06g04830, Vang06g05510, Vang06g06630, Vang06g07520, Vang06g07580, Vang06g07830, Vang06g07920, Vang06g09070, Vang06g10190, Vang06g10820, Vang06g13780, Vang06g14680, Vang06g14690, Vang06g15980, Vang06g16440, Vang06g16500, Vang06g17100, Vang06g18120, Vang06g18140, Vang06g19020, Vang06g19950, Vang06g20720,
Vang06g21140, Vang06g22260, Vang06g24440, Vang06g24550, Vang06g24790, Vang06g26000, Vang0765s00030, Vang0789s00080, Vang07g00540, Vang07g00710, Vang07g01350, Vang07g02420, Vang07g02860, Vang07g03260, Vang07g04840, Vang07g05700, Vang07g06380, Vang07g07620, Vang0841s00010, Vang08g02430, Vang08g02450, Vang08g03650, Vang08g03930, Vang08g04000, Vang08g04770,
Vang08g06380, Vang0900s00020, Vang09g01060, Vang09g01430, Vang09g03060, Vang09g03200, Vang09g03410, Vang09g03770, Vang09g05350, Vang09g05420, Vang09g05660, Vang09g05700, Vang09g06950, Vang10g00960, Vang10g01760, Vang10g01910, Vang10g01980, Vang10g02040, Vang10g02430, Vang10g04450, Vang10g04530, Vang10g04570, Vang10g05050, Vang10g05240, Vang1102s00020,
Vang1189s00020, Vang11g00580, Vang11g02460, Vang11g03340, Vang11g04670, Vang11g04850, Vang11g05010, Vang11g05020, Vang11g05710, Vang11g06650, Vang11g07200, Vang11g07450, Vang11g07660, Vang11g07810, Vang11g09380, Vang11g10070, Vang11g13890, Vang11g14420, Vang11g15020, Vang11g17260, Vang11g17740, Vang11g18170, Vang1262s00010

Targets with a motif in a conserved element (748):
Vang0002ss00250, Vang0002ss00290, Vang0002ss00310, Vang0002ss00940, Vang0002ss01120, Vang0002ss01280, Vang0002ss01530, Vang0002ss01540, Vang0002ss01550, Vang0002ss01920, Vang0004ss00290, Vang0004ss00830, Vang0005s00060, Vang0005s00190, Vang0005s00540, Vang0005s00750, Vang0005s00920, Vang0005s01350, Vang0010ss00080, Vang0010ss00430, Vang0010ss00610, Vang0010ss01120, Vang0010ss01220, Vang0010ss01800, Vang0010ss01970,
Vang0010ss02050, Vang0010ss02560, Vang0010ss02610, Vang0010ss02700, Vang0010ss02860, Vang0010ss03190, Vang0011ss00310, Vang0013ss00090, Vang0013ss00530, Vang0013ss00580, Vang0013ss00950, Vang0016ss00080, Vang0016ss00360, Vang0017s00280, Vang0017s00920, Vang0021ss00020, Vang0021ss00110, Vang0021ss01100, Vang0021ss01220, Vang0021ss01400, Vang0021ss01960, Vang0021ss02160, Vang0021ss02250, Vang0021ss02400, Vang0021ss02550,
Vang0022ss01510, Vang0022ss01590, Vang0022ss01940, Vang0022ss03610, Vang0022ss04250, Vang0022ss04420, Vang0022ss04500, Vang0027ss00200, Vang0027ss00290, Vang0027ss00330, Vang0027ss00840, Vang0029ss00180, Vang0029ss00210, Vang0029ss00290, Vang0030ss00300, Vang0030ss00320, Vang0032ss01360, Vang0032ss01760, Vang0032ss01770, Vang0032ss01810, Vang0032ss01860, Vang0032ss02020, Vang0032ss02160, Vang0032ss02200, Vang0032ss02340,
Vang0032ss02400, Vang0032ss02420, Vang0032ss02500, Vang0032ss02550, Vang0033ss00280, Vang0033ss01320, Vang0033ss01390, Vang0033ss01410, Vang0033ss01690, Vang0039ss00200, Vang0039ss00440, Vang0039ss00580, Vang0039ss00730, Vang0039ss00780, Vang0039ss00890, Vang0039ss01000, Vang0039ss01090, Vang0039ss01490, Vang0039ss01600, Vang0039ss01670, Vang0039ss01770, Vang0041s00290, Vang0041ss00180, Vang0041ss00240, Vang0041ss00350,
Vang0041ss00480, Vang0041ss00650, Vang0045ss00670, Vang0045ss00900, Vang0045ss01020, Vang0045ss01500, Vang0045ss01660, Vang0045ss01720, Vang0045ss01810, Vang0051s00160, Vang0051s00250, Vang0051s00400, Vang0051s00500, Vang0052ss00380, Vang0053ss00200, Vang0053ss00240, Vang0053ss00300, Vang0057s00380, Vang0057ss00340, Vang0057ss00630, Vang0057ss00950, Vang0057ss01040, Vang0057ss01200, Vang0057ss01520, Vang0057ss01780,
Vang0057ss02010, Vang0057ss02050, Vang0057ss02220, Vang0057ss02230, Vang0058ss00490, Vang0058ss00770, Vang0063ss00690, Vang0064ss00020, Vang0064ss00260, Vang0064ss00460, Vang0064ss00540, Vang0065s00240, Vang0065s00360, Vang0065s00510, Vang0065ss00070, Vang0065ss00150, Vang0069ss00240, Vang0069ss00300, Vang0069ss00430, Vang0069ss00560, Vang0069ss00630, Vang0069ss00730, Vang0069ss00750, Vang0069ss01110, Vang0069ss01120,
Vang0069ss01730, Vang0069ss01760, Vang0069ss01940, Vang0069ss02030, Vang0070s00260, Vang0071ss00080, Vang0071ss00840, Vang0071ss01020, Vang0071ss01100, Vang0076s00050, Vang0076s00520, Vang0076s00600, Vang0084s00250, Vang0087s00250, Vang0090s00360, Vang0090s00400, Vang0109s00010, Vang0109s00170, Vang0110s00260, Vang0114s00140, Vang0121s00710, Vang0126s00060, Vang0126s00090, Vang0126s00310, Vang0134s00150,
Vang0134s00590, Vang0145s00260, Vang0145s00550, Vang0145s00580, Vang0155s00180, Vang0156s00250, Vang0159s00160, Vang0159s00180, Vang0159s00560, Vang0162s00050, Vang0164s00010, Vang0164s00030, Vang0164s00240, Vang0172s00350, Vang0172s00560, Vang0173s00150, Vang0174s00270, Vang0174s00310, Vang0176s00200, Vang0176s00320, Vang0182s00300, Vang0183s00100, Vang0184s00250, Vang0184s00280, Vang0189s00140,
Vang0196s00120, Vang0197s00150, Vang0198s00300, Vang01g01060, Vang01g02220, Vang01g02320, Vang01g02340, Vang01g03310, Vang01g04240, Vang01g04900, Vang01g05210, Vang01g05980, Vang01g06000, Vang01g06770, Vang01g07300, Vang01g07770, Vang01g08030, Vang01g08280, Vang01g08570, Vang01g09410, Vang01g09760, Vang01g09840, Vang01g09850, Vang01g11910, Vang01g12670,
Vang01g12820, Vang01g13240, Vang01g13320, Vang01g13500, Vang01g13530, Vang01g14520, Vang01g14810, Vang01g15160, Vang01g15710, Vang01g16290, Vang01g16630, Vang01g17050, Vang01g17560, Vang01g17620, Vang01g17650, Vang01g17980, Vang01g18220, Vang01g18340, Vang01g18680, Vang01g18730, Vang01g18840, Vang01g18910, Vang0200s00340, Vang0204s00120, Vang0206s00080,
Vang0217s00050, Vang0217s00150, Vang0228s00210, Vang0236s00390, Vang0238s00050, Vang0238s00290, Vang0254s00100, Vang0254s00290, Vang0255s00110, Vang0255s00240, Vang0263s00050, Vang0268s00310, Vang0291s00050, Vang0293s00110, Vang02g00100, Vang02g00120, Vang02g01060, Vang02g01240, Vang02g01880, Vang02g02010, Vang02g02660, Vang02g02970, Vang02g04120, Vang02g04770, Vang02g04820,
Vang02g04900, Vang02g05790, Vang02g06430, Vang02g07780, Vang02g08370, Vang02g08470, Vang02g08700, Vang02g08920, Vang02g09740, Vang02g10040, Vang02g10870, Vang02g11510, Vang02g11570, Vang02g11630, Vang02g11880, Vang02g12130, Vang02g12280, Vang02g13400, Vang02g14770, Vang02g15120, Vang02g15390, Vang02g15500, Vang02g15620, Vang0300s00040, Vang0300s00220,
Vang0300s00250, Vang0308s00250, Vang0309s00230, Vang0309s00330, Vang0312s00110, Vang0319s00050, Vang0322s00140, Vang0335s00140, Vang0336s00030, Vang0340s00080, Vang0349s00010, Vang0351s00070, Vang0361s00040, Vang0361s00220, Vang0361s00250, Vang0364s00050, Vang0367s00010, Vang0367s00030, Vang0370s00060, Vang0370s00100, Vang0370s00230, Vang0380s00110, Vang03g00200, Vang03g00240, Vang03g00740,
Vang03g01120, Vang03g01440, Vang03g02830, Vang03g02860, Vang03g03000, Vang03g03020, Vang03g03360, Vang03g03630, Vang03g03640, Vang03g03750, Vang03g03800, Vang03g03940, Vang03g03950, Vang03g04240, Vang03g04840, Vang03g05220, Vang03g05570, Vang03g06140, Vang03g06270, Vang03g06680, Vang03g07000, Vang03g08490, Vang03g08530, Vang03g08610, Vang03g09000,
Vang03g09300, Vang03g09390, Vang03g09910, Vang03g10230, Vang03g10620, Vang03g10720, Vang03g10810, Vang03g10870, Vang03g10890, Vang03g12600, Vang03g12740, Vang03g12790, Vang03g13330, Vang03g13770, Vang03g14390, Vang03g14450, Vang03g15280, Vang03g15340, Vang03g15500, Vang03g15530, Vang03g15830, Vang03g17510, Vang0408s00200, Vang0449s00070, Vang0452s00100,
Vang0453s00140, Vang0471s00050, Vang04g00930, Vang04g01730, Vang04g01850, Vang04g01930, Vang04g02070, Vang04g02220, Vang04g02860, Vang04g02950, Vang04g03580, Vang04g04360, Vang04g04710, Vang04g05910, Vang04g05960, Vang04g05970, Vang04g06260, Vang04g06350, Vang04g07360, Vang04g08240, Vang04g08350, Vang04g09350, Vang04g09900, Vang04g10470, Vang04g12150,
Vang04g12300, Vang04g13290, Vang04g13370, Vang04g13580, Vang04g14000, Vang04g14010, Vang04g14710, Vang04g15520, Vang04g16240, Vang04g16660, Vang04g16670, Vang04g16790, Vang04g17180, Vang04g17950, Vang0505s00130, Vang0531s00100, Vang0533s00020, Vang0535s00070, Vang0557s00010, Vang0562s00070, Vang0581s00040, Vang0589s00030, Vang0589s00090, Vang05g00420, Vang05g00480,
Vang05g00940, Vang05g00990, Vang05g01000, Vang05g01810, Vang05g02040, Vang05g02490, Vang05g02640, Vang05g02700, Vang05g02820, Vang05g03000, Vang05g03120, Vang05g03200, Vang05g03220, Vang05g03260, Vang05g03440, Vang05g03660, Vang05g03930, Vang05g04090, Vang05g04260, Vang05g05020, Vang05g05050, Vang05g05340, Vang05g05350, Vang05g05420, Vang05g05430,
Vang05g05520, Vang05g05940, Vang05g06000, Vang05g06550, Vang05g06780, Vang05g07290, Vang05g07370, Vang05g07590, Vang05g07890, Vang05g07990, Vang05g09000, Vang05g09730, Vang05g10560, Vang05g10640, Vang0607s00080, Vang0615s00090, Vang0623s00180, Vang0626s00080, Vang0626s00090, Vang0627s00090, Vang0628s00010, Vang0636s00020, Vang0648s00030, Vang0648s00060, Vang0652s00070,
Vang0654s00040, Vang0669s00030, Vang0678s00050, Vang0691s00050, Vang06g00420, Vang06g01160, Vang06g01200, Vang06g01270, Vang06g01580, Vang06g02000, Vang06g02310, Vang06g02600, Vang06g02740, Vang06g03280, Vang06g03890, Vang06g03940, Vang06g04180, Vang06g04710, Vang06g05080, Vang06g05570, Vang06g05620, Vang06g05660, Vang06g05920, Vang06g06100, Vang06g06350,
Vang06g06390, Vang06g06590, Vang06g06950, Vang06g07310, Vang06g07330, Vang06g07680, Vang06g07840, Vang06g08790, Vang06g08900, Vang06g09700, Vang06g09870, Vang06g09890, Vang06g09940, Vang06g10010, Vang06g10120, Vang06g10160, Vang06g10600, Vang06g10750, Vang06g11680, Vang06g12080, Vang06g12270, Vang06g13050, Vang06g13200, Vang06g13380, Vang06g13640,
Vang06g14210, Vang06g14470, Vang06g14550, Vang06g14640, Vang06g14740, Vang06g14970, Vang06g15010, Vang06g15390, Vang06g15700, Vang06g15920, Vang06g16670, Vang06g17730, Vang06g17920, Vang06g18030, Vang06g18070, Vang06g18480, Vang06g18680, Vang06g18700, Vang06g18860, Vang06g18880, Vang06g19260, Vang06g19610, Vang06g21190, Vang06g21240, Vang06g21630,
Vang06g22180, Vang06g22560, Vang06g22770, Vang06g23400, Vang06g23670, Vang06g24010, Vang06g24100, Vang06g24230, Vang06g24720, Vang06g24800, Vang06g24880, Vang06g25110, Vang06g25140, Vang06g25440, Vang06g25570, Vang0705s00070, Vang0711s00030, Vang0729s00030, Vang0730s00020, Vang0733s00020, Vang0774s00050, Vang0776s00010, Vang0776s00060, Vang0779s00020, Vang0795s00030,
Vang07g00230, Vang07g01030, Vang07g01090, Vang07g01160, Vang07g01390, Vang07g01520, Vang07g01540, Vang07g01840, Vang07g01900, Vang07g01990, Vang07g02250, Vang07g03050, Vang07g03230, Vang07g03760, Vang07g03890, Vang07g03930, Vang07g04120, Vang07g04170, Vang07g04340, Vang07g04730, Vang07g04740, Vang07g04850, Vang07g05150, Vang07g05480, Vang07g05540,
Vang07g06870, Vang07g07110, Vang07g07450, Vang07g07870, Vang07g08220, Vang07g08340, Vang07g08460, Vang07g08520, Vang07g08550, Vang07g08620, Vang0824s00050, Vang0835s00010, Vang0847s00020, Vang0857s00020, Vang0857s00080, Vang0897s00070, Vang08g00150, Vang08g00400, Vang08g00460, Vang08g00810, Vang08g01190, Vang08g02800, Vang08g02840, Vang08g03810, Vang08g04490,
Vang08g04610, Vang08g04690, Vang08g04760, Vang08g05300, Vang08g05390, Vang08g05410, Vang08g05950, Vang08g06700, Vang08g06790, Vang08g06980, Vang0915s00020, Vang0920s00010, Vang0922s00020, Vang0923s00010, Vang0925s00020, Vang0930s00020, Vang0934s00040, Vang0937s00020, Vang0954s00010, Vang0958s00070, Vang09g00160, Vang09g00350, Vang09g00520, Vang09g00770, Vang09g00780,
Vang09g01090, Vang09g01890, Vang09g02160, Vang09g02460, Vang09g02470, Vang09g02490, Vang09g03030, Vang09g03070, Vang09g03120, Vang09g03470, Vang09g03530, Vang09g03940, Vang09g04480, Vang09g04810, Vang09g04950, Vang09g04990, Vang09g05720, Vang09g06310, Vang09g06800, Vang09g07080, Vang09g08640, Vang09g08730, Vang09g08950, Vang1019s00020, Vang1092s00010,
Vang10g00060, Vang10g00370, Vang10g00460, Vang10g00880, Vang10g01160, Vang10g01220, Vang10g01270, Vang10g01780, Vang10g02050, Vang10g02350, Vang10g02650, Vang10g02720, Vang10g03160, Vang10g03320, Vang10g03370, Vang10g03400, Vang10g03600, Vang10g03640, Vang10g03870, Vang10g05370, Vang10g06270, Vang10g06850, Vang1100s00030, Vang1147s00020, Vang1163s00010,
Vang1186s00010, Vang11g00270, Vang11g00310, Vang11g00460, Vang11g01360, Vang11g01940, Vang11g02060, Vang11g02160, Vang11g02990, Vang11g03600, Vang11g03780, Vang11g04320, Vang11g04880, Vang11g06000, Vang11g06610, Vang11g07140, Vang11g07820, Vang11g08500, Vang11g09000, Vang11g09450, Vang11g10120, Vang11g10290, Vang11g10620, Vang11g10670, Vang11g10910,
Vang11g11100, Vang11g11350, Vang11g11630, Vang11g12020, Vang11g12670, Vang11g12740, Vang11g12760, Vang11g13060, Vang11g14270, Vang11g14320, Vang11g14560, Vang11g15450, Vang11g16460, Vang11g16780, Vang11g16870, Vang11g16880, Vang11g16960, Vang11g17180, Vang11g18260, Vang11g18770, Vang1263s00020, Vang1330s00010, Vang1347s00010
